Glycerol degradation via glycerol kinase pathway in Mycobacterium heckeshornense

Class: Polyol metabolism. Proteins placed by automatic annotation (unreviewed entries).

Sub-pathway: sn-glycerol 3-phosphate from glycerol
Step 1 of 1: glycerol kinase (EC 2.7.1.30). Genes: glpK (MHEC_02930, A0A2G8AZV2)
  glycerol + ATP = sn-glycerol 3-phosphate + ADP + H(+) [RHEA:21644]
